Pathway: Pentose phosphate pathway - Streptomyces boninensis TBRC7755
KEGG pathway sbon00030
Organism: Streptomyces boninensis TBRC7755
Genes are placed on KEGG's reference pathway by orthology. The organism may not use every step.
Only part of this genome's gene assignments is listed here.
Class: Metabolism > Carbohydrate metabolism

Pentose phosphate pathway, oxidative phase, glucose-6P => ribulose-5P (module M00006, partly present):
(1) beta-D-Glucose 6-phosphate => D-Glucono-1,5-lactone 6-phosphate. Reaction R02736 or R10907.
(2) D-Glucono-1,5-lactone 6-phosphate => 6-Phospho-D-gluconate. Reaction R02035.
(3) 6-Phospho-D-gluconate => D-Ribulose 5-phosphate. 6-Phospho-D-gluconate + NADP+ <=> D-Ribulose 5-phosphate + CO2 + NADPH + H+ (R01528, EC 1.1.1.44). Catalysed by 6-phosphogluconate dehydrogenase: gnd (ACNNMR_22965), gndA (ACNNMR_30120). Alternatively: 6-Phospho-D-gluconate + NAD+ <=> D-Ribulose 5-phosphate + CO2 + NADH + H+ (R10221, EC 1.1.1.343). Catalysed by 6-phosphogluconate dehydrogenase: gnd, gndA.

Further reactions:
D-Fructose 1,6-bisphosphate => D-Fructose 6-phosphate. D-Fructose 1,6-bisphosphate + H2O <=> D-Fructose 6-phosphate + Orthophosphate (R00762, EC 3.1.3.11). Catalysed by fructose-1,6-bisphosphatase II: glpX (ACNNMR_28285).
alpha-D-Ribose 1-phosphate <=> D-Ribose 5-phosphate (R01057, EC 5.4.2.2). Catalysed by phosphoglucomutase: pgm (ACNNMR_01565).
